Organism: Ananas comosus
Source: PineappleCyc enzyme list, placed on PMN pathways by enzyme name (computationally predicted pathway/genome database)

Reaction steps:
1. chorismate => prephenate (EC 5.4.99.5)
   enzyme: chorismate mutase, encoded by Aco004874, Aco016937, Aco008205
2. prephenate + L-glutamate <=> L-arogenate + 2-oxoglutarate (EC 2.6.1.79)
   no enzyme is linked to this step in the database
3. L-arogenate + NADP+ => L-tyrosine + CO2 + NADPH (EC 1.3.1.78)
   enzyme: arogenate dehydrogenase, encoded by Aco025859, Aco021000, Aco021001, Aco010028

Genes (7): Aco004874, Aco016937, Aco008205, Aco025859, Aco021000, Aco021001, Aco010028

The pathway described above is: L-tyrosine biosynthesis II

Identifier: PWY-3461
Synonyms: pretyrosine pathway
Pathway class: L-tyrosine Biosynthesis
Part of: superpathway of L-phenylalanine and L-tyrosine biosynthesis
Linked pathways: chorismate -> chorismate biosynthesis I
Evidence in the reference record: computational

Summary (from the reference record of this pathway):
The three aromatic amino acids, tryptophan, tyrosine, and phenylalanine, derived from the common precursor chorismate, are not only constituents of proteins but also precursors of many secondary metabolites found in plants. There are two possible routes to synthesize tyrosine from the intermediate prephenate: via arogenate by the activity of prephenate aminotransferase or via p-hydroxyphenylpyruvate by the activity of prephenate dehydrogenase. The p-hydroxyphenylpyruvate route has been confirmed in many microorganisms including E.coli and yeast. However, compiling evidence suggests that many plants employ the arogenate route. The alternative p-hydroxyphenylpyruvate route cannot be completely ruled out for plants based on the facts: 1) early studies detected prephenate dehydrogenase activity in mung bean shoots[PMID 4379953], 2) the Arabidopsis arogenate dehydrogenase TyrAAT2 presents a weak prephenate dehydrogenase activity[PMID 12354106], even though the high Km for prephenate and low specific activity of prephenate dehydrogenase reaction indicates the reaction is unlikely physiologically significant. The two alternative routes have been reported co-exist in many other microorganisms. Arogenate is the branch-point and the immediate precursor for the synthesis of both tyrosine and phenylalanine. Arogenate dehydrogenase is the key enzyme channeling arogenate towards tyrosine synthesis. Its activity is strongly feedback inhibited by tyrosine. The Arabidopsis arogenate dehydrogenase is strictly NADP-dependent, whereas the maize enzyme is strictly NAD-dependent[PMID 12354106].
